Carbohydrate-active enzymes of one genome, by CAZy family (locus or protein name [GenBank protein]).
Glycoside Hydrolases (GH) in 18 proteins; GlycosylTransferases (GT) in 22 proteins; Carbohydrate Esterases (CE) in 1 proteins; Carbohydrate-Binding Modules (CBM) in 8 proteins

GH1
  KYI08_09105 (LacG) [QYA34841.1]
GH3
  KYI08_07865 (NagZ) (fragment) [QYA34618.1]
GH13
  KYI08_02300 [QYA35738.1]
  KYI08_01940 [QYA35680.1]
  KYI08_11950 (TreC) [QYA35307.1]
  KYI08_01050 [QYA35515.1]
GH20
  KYI08_08415 [QYA34717.1]
GH32
  KYI08_02360 [QYA35749.1]
GH73
  KYI08_09080 [QYA34838.1]
  KYI08_04190 [QYA36075.1]
GHnc
  KYI08_03935 [QYA36029.1]
  KYI08_04990 [QYA36227.1]
  KYI08_00195 [QYA35366.1]
GHnc+CBM50+CBM50
  KYI08_05960 [QYA34263.1]
GT2
  KYI08_04245 [QYA36086.1]
  KYI08_04215 [QYA36080.1]
  KYI08_04315 [QYA36100.1]
  KYI08_05280 [QYA36284.1]
  KYI08_04380 (PgaC) [QYA36112.1]
GT4
  KYI08_06860 (BshA) [QYA34432.1]
  KYI08_04340 [QYA36104.1]
  KYI08_04280 [QYA36093.1]
  KYI08_04305 [QYA36098.1]
  KYI08_04270 [QYA36091.1]
  KYI08_04350 [QYA36106.1]
  KYI08_04235 [QYA36084.1]
GT5
  KYI08_04955 [QYA36221.1]
GT26
  KYI08_04205 [QYA36078.1]
GT28
  KYI08_04115 [QYA36061.1]
  KYI08_06660 [QYA34396.1]
GT35
  KYI08_04960 [QYA36222.1]
GT51
  KYI08_06820 [QYA34424.1]
  KYI08_09890 [QYA34955.1]
  KYI08_08775 [QYA34784.1]
GT119
  KYI08_04665 [QYA36167.1]
  KYI08_10810 [QYA35120.1]
CE4
  KYI08_04390 (IcaB) [QYA36114.1]
CBM48+GH13
  KYI08_04940 (GlgB) [QYA36219.1]
  KYI08_04935 (PulA) [QYA36218.1]
CBM50
  KYI08_07000 [QYA34460.1]
CBM50+CBM50
  KYI08_03065 [QYA35874.1]
CBM50+CBM50+CBM50
  KYI08_11185 [QYA35189.1]
CBM50+CBM50+GHnc
  KYI08_10855 [QYA35129.1]
  KYI08_10850 [QYA35128.1]

Together, these records describe Macrococcoides caseolyticum 19Msa0287.